MapMan bin: Phytohormone action > jasmonic acid > biosynthesis > allene oxidase cyclase (AOC)
Species: Sorghum bicolor
Database: MapMan bin assignment (PLAZA 5.0)
Identifier: 11.7.1.4
Parent bin: Phytohormone action > jasmonic acid > biosynthesis

Genes assigned to this bin (1):
- LOC8063218 (allene oxide cyclase, chloroplastic)
